# Medtr1g056810 targets

Organism: Medicago truncatula
Source: PlantRegMap
Method: promoter scan with the factor's binding motif, no further support

Genes with the motif in their promoter (1041):
Medtr1g051760, Medtr0086s0110, Medtr6g051890, Medtr1g115150, Medtr6g071445, Medtr3g064180, Medtr1g095250, Medtr4g093880, Medtr1g014570, Medtr5g047240, Medtr2g026695, Medtr3g024340, Medtr5g083760, Medtr1g032140, Medtr2g079250, Medtr7g108490, Medtr3g010450, Medtr2g036063, Medtr5g040450, Medtr2g032690, Medtr2g094910, Medtr4g098930, Medtr4g127310, Medtr5g077960, Medtr8g020860,
Medtr1g016255, Medtr8g037220, Medtr5g067240, Medtr1g058120, Medtr4g008500, Medtr1g057280, Medtr8g097110, Medtr8g074830, Medtr2g436440, Medtr7g007530, Medtr2g096350, Medtr4g131110, Medtr6g012830, Medtr2g068030, Medtr1g095950, Medtr3g094650, Medtr5g063580, Medtr2g039160, Medtr2g031890, Medtr1g053960, Medtr2g036730, Medtr7g034035, Medtr2g022250, Medtr7g068380, Medtr7g047660,
Medtr5g032920, Medtr8g006470, Medtr4g127820, Medtr6g033730, Medtr8g062500, Medtr8g086430, Medtr3g098250, Medtr5g058575, Medtr4g051565, Medtr7g114590, Medtr6g024170, Medtr5g072325, Medtr7g100510, Medtr1g063350, Medtr3g114245, Medtr6g059590, Medtr4g069170, Medtr1g016280, Medtr6g078160, Medtr7g093900, Medtr3g080070, Medtr5g025810, Medtr0092s0080, Medtr2g089925, Medtr0028s0020,
Medtr2g090405, Medtr5g017700, Medtr4g044373, Medtr1g106190, Medtr7g072710, Medtr7g047530, Medtr7g117040, Medtr7g086090, Medtr7g451730, Medtr1g062510, Medtr2g041070, Medtr4g062410, Medtr1g076730, Medtr1g024820, Medtr4g126210, Medtr7g057780, Medtr2g045280, Medtr8g094010, Medtr7g052370, Medtr5g080880, Medtr2g033485, Medtr7g101385, Medtr4g118020, Medtr8g021180, Medtr8g103930,
Medtr4g057493, Medtr7g069890, Medtr1g025190, Medtr3g084910, Medtr3g052630, Medtr5g034530, Medtr2g030520, Medtr7g052230, Medtr4g085730, Medtr8g442310, Medtr7g087760, Medtr6g071555, Medtr4g024960, Medtr0454s0020, Medtr2g006900, Medtr5g036210, Medtr4g114220, Medtr3g084820, Medtr7g026800, Medtr0259s0030, Medtr6g047760, Medtr8g007275, Medtr2g080090, Medtr4g093600, Medtr4g101750,
Medtr4g078220, Medtr6g014200, Medtr7g065780, Medtr4g061110, Medtr5g043210, Medtr7g007810, Medtr8g105970, Medtr4g075100, Medtr8g027820, Medtr1g014330, Medtr4g054020, Medtr3g114960, Medtr1g048120, Medtr8g038500, Medtr7g088890, Medtr7g035025, Medtr1g083690, Medtr7g009060, Medtr4g128130, Medtr5g094520, Medtr8g075250, Medtr2g069400, Medtr1g094010, Medtr0204s0040, Medtr2g097020,
Medtr4g068730, Medtr3g100680, Medtr3g072080, Medtr3g101040, Medtr7g060220, Medtr1g114550, Medtr2g009110, Medtr3g099090, Medtr5g091800, Medtr4g132255, Medtr5g085317, Medtr2g451140, Medtr8g094180, Medtr8g062830, Medtr3g010490, Medtr0154s0040, Medtr2g037270, Medtr8g470840, Medtr1g058990, Medtr2g027100, Medtr4g040030, Medtr8g466250, Medtr4g023900, Medtr6g068920, Medtr4g005300,
Medtr4g085550, Medtr1g046640, Medtr2g027820, Medtr8g102340, Medtr8g061160, Medtr4g027930, Medtr5g073675, Medtr4g094432, Medtr4g007250, Medtr5g081555, Medtr1g103800, Medtr2g034480, Medtr2g059680, Medtr4g070500, Medtr1g094630, Medtr6g044700, Medtr4g124005, Medtr4g113630, Medtr4g066050, Medtr3g078080, Medtr1g090020, Medtr1g025620, Medtr7g082310, Medtr1g051135, Medtr8g089655,
Medtr7g095310, Medtr1g037650, Medtr1g051620, Medtr0121s0080, Medtr5g083300, Medtr1g111480, Medtr4g079220, Medtr1g011510, Medtr4g130310, Medtr7g058780, Medtr0179s0040, Medtr4g108310, Medtr7g063320, Medtr2g102090, Medtr5g067740, Medtr6g045083, Medtr6g059580, Medtr1g007460, Medtr0100s0140, Medtr4g021265, Medtr5g074510, Medtr2g095350, Medtr7g082990, Medtr2g064140, Medtr4g074930,
Medtr7g005770, Medtr6g053040, Medtr2g066205, Medtr5g074270, Medtr2g017920, Medtr8g028760, Medtr1g010070, Medtr2g079780, Medtr3g098900, Medtr2g045445, Medtr3g109860, Medtr6g016535, Medtr2g099940, Medtr1g060620, Medtr1g093150, Medtr1g088895, Medtr0025s0030, Medtr6g053090, Medtr4g063720, Medtr5g087070, Medtr3g024330, Medtr4g129060, Medtr8g086170, Medtr3g466340, Medtr1g100090,
Medtr8g066975, Medtr4g088855, Medtr3g101650, Medtr1g115790, Medtr3g011560, Medtr2g060160, Medtr6g071595, Medtr8g036165, Medtr8g032350, Medtr7g056647, Medtr1g077280, Medtr7g033855, Medtr2g007020, Medtr2g012750, Medtr8g078280, Medtr3g052900, Medtr3g101140, Medtr4g052190, Medtr8g089440, Medtr7g072520, Medtr1g056560, Medtr4g085820, Medtr2g021242, Medtr2g065985, Medtr7g075900,
Medtr7g101260, Medtr1g007120, Medtr1g029510, Medtr5g039890, Medtr4g073950, Medtr0322s0040, Medtr2g086780, Medtr0595s0030, Medtr1g036040, Medtr1g015275, Medtr0010s0310, Medtr7g090600, Medtr8g095420, Medtr2g062340, Medtr4g050810, Medtr0013s0290, Medtr3g026800, Medtr3g074490, Medtr0030s0260, Medtr0034s0130, Medtr8g056780, Medtr3g028080, Medtr1g080840, Medtr2g094000, Medtr7g083540,
Medtr8g012490, Medtr3g031890, Medtr7g108890, Medtr5g031010, Medtr3g056580, Medtr1g051260, Medtr7g009370, Medtr1g070360, Medtr4g051615, Medtr0015s0130, Medtr1g012820, Medtr8g007545, Medtr5g089690, Medtr2g015390, Medtr2g007510, Medtr7g109490, Medtr6g004360, Medtr4g089155, Medtr8g093980, Medtr4g108880, Medtr4g071143, Medtr5g034130, Medtr1g046800, Medtr6g471530, Medtr2g088430,
Medtr1g014590, Medtr3g014620, Medtr4g055735, Medtr3g103310, Medtr3g010390, Medtr0029s0160, Medtr1g051840, Medtr6g044600, Medtr4g133385, Medtr3g083080, Medtr0716s0030, Medtr3g092110, Medtr8g073600, Medtr8g069490, Medtr1g051420, Medtr6g021510, Medtr7g104020, Medtr5g059190, Medtr4g102700, Medtr2g055850, Medtr5g024810, Medtr7g031765, Medtr7g026550, Medtr0020s0170, Medtr4g097460,
Medtr6g011200, Medtr2g088210, Medtr1g111780, Medtr8g078690, Medtr2g033050, Medtr1g087010, Medtr5g083770, Medtr0254s0060, Medtr1g100623, Medtr5g020990, Medtr8g062090, Medtr5g059000, Medtr1g081230, Medtr6g044390, Medtr2g034650, Medtr7g024530, Medtr4g023430, Medtr7g065990, Medtr7g109780, Medtr8g067260, Medtr8g045760, Medtr4g133790, Medtr8g088150, Medtr7g105920, Medtr4g130880,
Medtr6g027080, Medtr4g099300, Medtr0368s0040, Medtr4g087965, Medtr2g096090, Medtr1g052840, Medtr1g019230, Medtr2g029720, Medtr8g067440, Medtr4g112500, Medtr4g093280, Medtr6g053620, Medtr6g027070, Medtr4g028570, Medtr1g009680, Medtr5g022830, Medtr1g035460, Medtr2g021260, Medtr7g083210, Medtr8g028595, Medtr4g057040, Medtr2g102560, Medtr4g091770, Medtr3g109290, Medtr7g018880,
Medtr3g016020, Medtr3g087160, Medtr4g105470, Medtr8g101470, Medtr4g071250, Medtr1g011415, Medtr7g068780, Medtr6g065220, Medtr4g128180, Medtr4g094630, Medtr4g064993, Medtr8g096050, Medtr0506s0040, Medtr6g018490, Medtr8g095415, Medtr7g024793, Medtr1189s0020, Medtr5g071720, Medtr4g044357, Medtr4g093250, Medtr5g081160, Medtr7g100880, Medtr2g022240, Medtr4g113070, Medtr5g020480,
Medtr8g006290, Medtr7g076320, Medtr2g090330, Medtr1g013950, Medtr6g071280, Medtr3g067370, Medtr5g098970, Medtr3g079570, Medtr4g117670, Medtr2g089915, Medtr1g085265, Medtr6g027550, Medtr3g026820, Medtr1g066750, Medtr0115s0020, Medtr4g060740, Medtr8g078100, Medtr7g033305, Medtr0055s0060, Medtr4g045707, Medtr8g079000, Medtr4g133490, Medtr4g451295, Medtr7g068920, Medtr1g077990,
Medtr8g087730, Medtr8g037710, Medtr4g094228, Medtr4g087935, Medtr6g087310, Medtr7g079490, Medtr1g098460, Medtr2g436050, Medtr7g068260, Medtr7g079550, Medtr3g116130, Medtr1g035440, Medtr3g068025, Medtr6g081840, Medtr4g107890, Medtr5g053250, Medtr5g005645, Medtr7g074900, Medtr5g069545, Medtr5g020160, Medtr7g066420, Medtr7g091050, Medtr3g061800, Medtr0032s0070, Medtr2g105130,
Medtr4g116540, Medtr4g086160, Medtr3g104030, Medtr3g093670, Medtr7g088350, Medtr1g030760, Medtr3g027250, Medtr6g047570, Medtr4g097570, Medtr5g005940, Medtr7g104745, Medtr8g077105, Medtr3g098240, Medtr0182s0020, Medtr1g072540, Medtr4g084780, Medtr8g016640, Medtr0528s0010, Medtr4g070810, Medtr1g024145, Medtr5g019720, Medtr2g047812, Medtr7g013500, Medtr1g082340, Medtr7g052380,
Medtr4g013355, Medtr3g070300, Medtr4g072200, Medtr1g050935, Medtr5g074330, Medtr5g017810, Medtr4g107360, Medtr2g075410, Medtr8g005980, Medtr0009s0350, Medtr8g041270, Medtr4g118720, Medtr5g094910, Medtr3g014790, Medtr8g006280, Medtr5g086810, Medtr8g091560, Medtr8g072800, Medtr4g052270, Medtr8g027790, Medtr3g083660, Medtr1g066400, Medtr4g107210, Medtr8g106660, Medtr7g062900,
Medtr8g078960, Medtr4g093560, Medtr8g074360, Medtr6g069440, Medtr1g099810, Medtr6g086100, Medtr5g073580, Medtr2g449960, Medtr6g006340, Medtr3g463310, Medtr3g090160, Medtr1g086430, Medtr3g026660, Medtr8g086630, Medtr2g027720, Medtr4g059833, Medtr6g038080, Medtr6g014795, Medtr2g437420, Medtr4g097130, Medtr3g094040, Medtr4g023440, Medtr7g009270, Medtr7g053380, Medtr3g088920,
Medtr3g463270, Medtr4g088180, Medtr8g056140, Medtr5g092920, Medtr2g450220, Medtr4g106530, Medtr6g059640, Medtr7g088140, Medtr8g013990, Medtr8g432590, Medtr3g053590, Medtr1g022160, Medtr0503s0010, Medtr5g008800, Medtr4g015540, Medtr6g004810, Medtr2g054200, Medtr3g032450, Medtr6g046900, Medtr3g109975, Medtr1g053330, Medtr3g025425, Medtr5g014430, Medtr1g053075, Medtr1g004980,
Medtr2g449760, Medtr7g011345, Medtr4g074600, Medtr7g089830, Medtr5g066050, Medtr1g101960, Medtr3g069560, Medtr4g078150, Medtr4g116290, Medtr7g010300, Medtr1g057390, Medtr5g091150, Medtr8g031290, Medtr2g026920, Medtr2g033080, Medtr0041s0110, Medtr6g004090, Medtr3g087760, Medtr3g061220, Medtr1g038650, Medtr7g033740, Medtr1g027260, Medtr5g080295, Medtr8g091480, Medtr2g042310,
Medtr1g086530, Medtr3g052260, Medtr3g467490, Medtr0004s0250, Medtr0101s0020, Medtr5g031620, Medtr3g082540, Medtr2g066810, Medtr4g119770, Medtr4g071540, Medtr8g068210, Medtr5g023290, Medtr5g008850, Medtr6g053420, Medtr3g073100, Medtr1g031580, Medtr1g080250, Medtr8g070870, Medtr3g079600, Medtr3g079690, Medtr1g090980, Medtr3g096725, Medtr2g038240, Medtr4g008530, Medtr1g091880,
Medtr7g092050, Medtr8g011380, Medtr2g080080, Medtr3g062730, Medtr7g089305, Medtr2g023240, Medtr4g012970, Medtr3g058860, Medtr2g006040, Medtr7g050490, Medtr8g103750, Medtr1g076430, Medtr4g122040, Medtr2g061670, Medtr4g099530, Medtr7g015640, Medtr7g451050, Medtr3g063340, Medtr3g111730, Medtr6g028090, Medtr1g083900, Medtr1g098733, Medtr0214s0040, Medtr1g019440, Medtr1g074040,
Medtr5g099270, Medtr7g068070, Medtr4g123470, Medtr7g028415, Medtr7g061690, Medtr8g103740, Medtr3g108940, Medtr8g020915, Medtr8g080890, Medtr8g461350, Medtr3g040080, Medtr7g116180, Medtr2g018530, Medtr6g033150, Medtr6g078890, Medtr3g466530, Medtr7g007680, Medtr4g051538, Medtr1982s0010, Medtr0484s0010, Medtr4g021160, Medtr8g086480, Medtr1g015350, Medtr4g065770, Medtr6g037180,
Medtr3g026760, Medtr1g088845, Medtr3g085885, Medtr3g072215, Medtr2g073640, Medtr0513s0030, Medtr1g071830, Medtr6g090470, Medtr4g071390, Medtr4g133060, Medtr4g045720, Medtr0024s0090, Medtr2g019440, Medtr1g059830, Medtr7g014940, Medtr4g055800, Medtr1g047060, Medtr3g005060, Medtr2g098425, Medtr4g035250, Medtr8g107730, Medtr7g021800, Medtr5g091180, Medtr6g053730, Medtr4g051612,
Medtr5g430710, Medtr7g032470, Medtr3g106250, Medtr4g131850, Medtr4g086440, Medtr1g093310, Medtr5g072970, Medtr0769s0020, Medtr4g119190, Medtr4g109730, Medtr8g039980, Medtr3g106220, Medtr5g071570, Medtr4g022610, Medtr3g462990, Medtr3g107510, Medtr2g461710, Medtr7g107440, Medtr4g113590, Medtr6g059920, Medtr6g035325, Medtr8g074530, Medtr7g013380, Medtr1g032090, Medtr8g078080,
Medtr7g077400, Medtr2g073370, Medtr5g076505, Medtr8g071230, Medtr6g042630, Medtr5g016990, Medtr7g012550, Medtr4g035770, Medtr4g114940, Medtr4g132575, Medtr2g090320, Medtr5g017050, Medtr1g033500, Medtr7g034625, Medtr7g098160, Medtr2g034700, Medtr3g452470, Medtr3g117120, Medtr4g088285, Medtr7g085180, Medtr7g087130, Medtr7g039320, Medtr8g079010, Medtr7g058460, Medtr5g037450,
Medtr0052s0030, Medtr0397s0010, Medtr1g072550, Medtr8g005060, Medtr7g096440, Medtr7g007370, Medtr4g088500, Medtr1g077220, Medtr7g104490, Medtr4g012960, Medtr2g034140, Medtr7g031760, Medtr5g086970, Medtr3g104630, Medtr6g082020, Medtr2g012780, Medtr1g442780, Medtr1g095660, Medtr2g007530, Medtr5g096490, Medtr5g085380, Medtr1g085470, Medtr5g037950, Medtr5g098940, Medtr4g016610,
Medtr5g033280, Medtr1g106875, Medtr3g465990, Medtr2g070810, Medtr8g104420, Medtr3g455900, Medtr4g116620, Medtr3g110870, Medtr5g060880, Medtr7g070645, Medtr3g078070, Medtr4g085740, Medtr7g062350, Medtr1g051645, Medtr2g072620, Medtr7g089840, Medtr2g014040, Medtr8g086160, Medtr7g031843, Medtr4g007270, Medtr2g045255, Medtr6g061700, Medtr5g024340, Medtr4g070000, Medtr8g463610,
Medtr0571s0020, Medtr0009s0340, Medtr3g437350, Medtr8g013780, Medtr4g011960, Medtr1g088480, Medtr5g084280, Medtr5g065550, Medtr7g063860, Medtr3g052710, Medtr5g036460, Medtr7g114260, Medtr6g017130, Medtr7g021410, Medtr4g040350, Medtr2g049710, Medtr0028s0240, Medtr5g010110, Medtr0152s0130, Medtr4g122000, Medtr2g013210, Medtr1g033010, Medtr7g024830, Medtr8g017000, Medtr7g117150,
Medtr0096s0020, Medtr7g065260, Medtr2g056060, Medtr5g087320, Medtr3g045020, Medtr8g018980, Medtr8g028795, Medtr6g057790, Medtr0168s0060, Medtr7g033230, Medtr3g040680, Medtr2g071880, Medtr8g010620, Medtr3g466350, Medtr5g086945, Medtr3g111500, Medtr7g011570, Medtr3g107060, Medtr0305s0020, Medtr8g071150, Medtr6g009760, Medtr4g025380, Medtr7g086260, Medtr5g031870, Medtr7g037430,
Medtr6g463940, Medtr5g037490, Medtr5g010650, Medtr8g102800, Medtr0654s0010, Medtr4g058900, Medtr0011s0280, Medtr1g112780, Medtr2g098180, Medtr7g104580, Medtr5g035665, Medtr4g105430, Medtr7g077380, Medtr4g119195, Medtr4g014400, Medtr1g095540, Medtr6g066100, Medtr1g098820, Medtr8g100110, Medtr0027s0200, Medtr4g108800, Medtr3g019290, Medtr1g025690, Medtr6g085150, Medtr3g111360,
Medtr1g053255, Medtr2g011590, Medtr1g046650, Medtr1g045440, Medtr4g007940, Medtr7g100460, Medtr6g053050, Medtr2g436830, Medtr7g018310, Medtr4g005140, Medtr6g472110, Medtr1g070425, Medtr5g029650, Medtr1g083330, Medtr0052s0020, Medtr8g028710, Medtr3g019220, Medtr7g066640, Medtr4g088320, Medtr7g060475, Medtr0202s0040, Medtr5g005640, Medtr2g019360, Medtr3g466790, Medtr7g105630,
Medtr7g080760, Medtr0041s0050, Medtr3g107600, Medtr7g031830, Medtr1g031830, Medtr2g055310, Medtr3g072030, Medtr3g051240, Medtr7g013300, Medtr5g071860, Medtr6g465690, Medtr5g035170, Medtr6g066240, Medtr3g098910, Medtr3g053460, Medtr1g041615, Medtr1g017840, Medtr4g054970, Medtr5g012080, Medtr5g076480, Medtr5g062650, Medtr2g024100, Medtr0710s0020, Medtr8g038220, Medtr8g098725,
Medtr4g094328, Medtr3g086680, Medtr1g023170, Medtr1g103320, Medtr6g081030, Medtr4g029720, Medtr8g074540, Medtr7g097270, Medtr3g098090, Medtr2g090350, Medtr6g084430, Medtr7g108920, Medtr3g013610, Medtr8g028630, Medtr0377s0010, Medtr8g102600, Medtr4g033470, Medtr6g037310, Medtr6g445210, Medtr0092s0070, Medtr4g085050, Medtr4g065083, Medtr4g094215, Medtr8g096360, Medtr4g023500,
Medtr4g085910, Medtr7g063850, Medtr4g125720, Medtr5g066330, Medtr5g081530, Medtr2g072790, Medtr7g024150, Medtr8g102042, Medtr3g071680, Medtr1g051245, Medtr4g016855, Medtr8g442340, Medtr2g090980, Medtr2g030490, Medtr8g027840, Medtr2g008740, Medtr0009s0100, Medtr5g088100, Medtr5g032340, Medtr1g032900, Medtr8g099145, Medtr8g012800, Medtr8g101250, Medtr5g006970, Medtr5g084460,
Medtr4g099170, Medtr8g099070, Medtr3g046830, Medtr3g115990, Medtr8g011370, Medtr5g022020, Medtr6g465910, Medtr1g116980, Medtr5g096410, Medtr4g036715, Medtr4g094455, Medtr8g446720, Medtr4g087975, Medtr8g057780, Medtr8g075655, Medtr1g070035, Medtr3g435370, Medtr7g028920, Medtr5g091160, Medtr4g131380, Medtr1g109500, Medtr1g023760, Medtr6g027630, Medtr8g468810, Medtr1g081910,
Medtr1g041895, Medtr5g045600, Medtr2g087420, Medtr4g124220, Medtr4g094458, Medtr1g007930, Medtr2g028365, Medtr1g028110, Medtr7g075453, Medtr5g088090, Medtr4g066170, Medtr8g088620, Medtr7g115070, Medtr4g111780, Medtr7g085450, Medtr5g070295, Medtr7g024720, Medtr4g055090, Medtr7g102130, Medtr3g035490, Medtr8g077310, Medtr4g086450, Medtr6g068840, Medtr1g052345, Medtr4g029410,
Medtr3g014280, Medtr1g069720, Medtr4g081640, Medtr1g016870, Medtr8g104430, Medtr8g012585, Medtr4g077970, Medtr8g016260, Medtr1g031680, Medtr4g121040, Medtr3g072040, Medtr0138s0010, Medtr5g031020, Medtr1g047040, Medtr1g094930, Medtr0021s0140
